MapMan bin: Cell wall organisation > cellulose > cellulose synthase complex (CSC) > CSC components
Species: Miscanthus sinensis
Database: MapMan bin assignment (PLAZA 5.0)
Identifier: 21.1.1.1
Parent bin: Cell wall organisation > cellulose > cellulose synthase complex (CSC)
Child terms with annotated genes: Cell wall organisation > cellulose > cellulose synthase complex (CSC) > CSC components > cellulose synthase (CesA) (20); Cell wall organisation > cellulose > cellulose synthase complex (CSC) > CSC components > class-A endo-1,4-beta-glucanase (KOR) (5)

Cell wall organisation > cellulose > cellulose synthase complex (CSC) > CSC components > cellulose synthase (CesA) (20):
Misin01G014600 Misin01G038100 Misin01G206300 Misin02G008300 Misin02G023500 Misin02G190600 Misin03G080000 Misin03G087200 Misin03G174800 Misin04G077200 Misin04G095900 Misin04G185900 Misin05G056900 Misin05G265800 Misin06G263100 Misin16G068700 Misin17G073200 Misin18G196500 Misin19G174600 Misin19G189400

Cell wall organisation > cellulose > cellulose synthase complex (CSC) > CSC components > class-A endo-1,4-beta-glucanase (KOR) (5):
- Misin01G366300
- Misin02G078400
- Misin02G355700
- Misin11G128900
- MisinT002100
